Heme biosynthesis in Croceicoccus marinus E4A9

Genome GCF_001661675.2 (Alphaproteobacteria); 11 of 14 orthologous groups present.

- GlnS, Glutamyl-tRNA synthetase (COG0008; EC 6.1.1.17): A9D14_RS05380 (WP_066843697.1, 502 aa), A9D14_RS11740 (WP_066846667.1, 450 aa), A9D14_RS12550 (WP_066846996.1, 283 aa)
  tRNA(Glu) + L-glutamate + ATP = L-glutamyl-tRNA(Glu) + AMP + diphosphate
- HemB, Delta-aminolevulinic acid dehydratase (porphobilinogen synthase) (COG0113; EC 4.2.1.24): A9D14_RS13470 (WP_066847401.1, 329 aa)
  2 5-aminolevulinate = porphobilinogen + 2 H2O + H(+)
- HemC, Porphobilinogen deaminase (COG0181; EC 2.5.1.61): A9D14_RS07445 (WP_066844762.1, 292 aa)
  4 porphobilinogen + H2O = hydroxymethylbilane + 4 NH4(+)
- HemD, Uroporphyrinogen-III synthase (COG1587; EC 4.2.1.75): A9D14_RS07450 (WP_066844765.1, 233 aa)
  hydroxymethylbilane = uroporphyrinogen III + H2O
- HemE, Uroporphyrinogen-III decarboxylase (COG0407; EC 4.1.1.37): A9D14_RS13580 (WP_066847445.1, 342 aa)
  uroporphyrinogen III + 4 H(+) = coproporphyrinogen III + 4 CO2
- HemF, Coproporphyrinogen III oxidase, oxygen-dependent (COG0408; EC 1.3.3.3): A9D14_RS09100 (WP_066845521.1, 285 aa)
  coproporphyrinogen III + O2 + 2 H(+) = protoporphyrinogen IX + 2 CO2 + 2 H2O
- HemN, Coproporphyrinogen III oxidase, SAM-dependent (COG0635; EC 1.3.98.3): A9D14_RS03725 (WP_066848201.1, 437 aa), A9D14_RS07730 (WP_066844913.1, 384 aa)
  coproporphyrinogen III + 2 S-adenosyl-L-methionine = protoporphyrinogen IX + 2 5'-deoxyadenosine + 2 L-methionine + 2 CO2
- HemY, Protoporphyrinogen IX oxidase (COG1232; EC 1.3.3.4): A9D14_RS12820 (WP_066847113.1, 544 aa), A9D14_RS14055 (WP_066847666.1, 452 aa)
  protoporphyrinogen IX + 3 O2 = protoporphyrin IX + 3 H2O2
- HemJ, Protoporphyrinogen oxidase HemJ (COG1981; EC 1.3.99.-): A9D14_RS11310 (WP_066846494.1, 163 aa), A9D14_RS13575 (WP_066847443.1, 147 aa)
- HemH, Protoheme ferro-lyase (ferrochelatase) (COG0276; EC 4.99.1.1): A9D14_RS12565 (WP_083988064.1, 337 aa)
- CysG2, Siroheme synthase (precorrin-2 oxidase/ferrochelatase domain) (COG1648; EC 1.3.1.76): A9D14_RS09055 (WP_232468484.1, 259 aa)
  precorrin-2 + NAD(+) = sirohydrochlorin + NADH + 2 H(+)
Not found in this genome: HemA (COG0373), HemL (COG0001), FldA (COG0716)
